A KEGG organism pathway
Organism: Geitlerinema sp. PCC 7407 (Prokaryotes > Bacteria > Cyanobacteriota > Geitlerinema)
Derived from the reference map by orthology, which does not show that the pathway is active here.
Only part of this genome's gene assignments is listed here.

## Reactions
  L-Methionine => S-Adenosyl-L-methionine. Orthophosphate + Diphosphate + S-Adenosyl-L-methionine <=> ATP + L-Methionine + H2O (R00177, EC 2.5.1.6). Catalysed by S-adenosylmethionine synthetase: GEI7407_1122.

Name of this pathway: Biosynthesis of various plant secondary metabolites - Geitlerinema sp. PCC 7407
KEGG pathway gei00999
Class: Metabolism > Biosynthesis of other secondary metabolites
